Methylglyoxal degradation in Photobacterium gaetbulicola Gung47

Class: Secondary metabolite metabolism. Proteins placed by automatic annotation (unreviewed entries).

Sub-pathway: (R)-lactate from methylglyoxal
Step 1 of 2: lactoylglutathione lyase (EC 4.4.1.5). Genes: H744_1c1175 (A0A0C5WT67)
  (R)-S-lactoylglutathione = methylglyoxal + glutathione [RHEA:19069]
Step 2 of 2: hydroxyacylglutathione hydrolase (EC 3.1.2.6). Genes: gloB (H744_2c0970, A0A0C5WX67)
  an S-(2-hydroxyacyl)glutathione + H2O = a 2-hydroxy carboxylate + glutathione + H(+) [RHEA:21864]
